# beta-Lactam resistance - Thermocaproicibacter melissae
KEGG pathway tmel01501
Organism: Thermocaproicibacter melissae (Prokaryotes > Bacteria > Clostridia > Thermocaproicibacter)
Derived from the reference map by orthology, which does not show that the pathway is active here.
Class: Human Diseases > Drug resistance: antimicrobial

Interactions and regulation (reference wiring, genes placed by orthology)
  Key: -> activation, -| inhibition, => induced expression, =| repressed expression, --- binding, -+- dissociation, ..> indirect effect, -/- lost interaction, ... state change.
  beta-Lactam antibiotics -| NOG13_08510 [mrcA]; NOG13_01290 [mrdA]/NOG13_04260 [mrdA]
  beta-Lactam antibiotics -> NOG13_08565 [oppF] (indirect effect)
  beta-Lactam antibiotics -> NOG13_07550 [blaR1]
  NOG13_07550 [blaR1] -| NOG13_07555 [blaI]

Genes
  NOG13_08565: ATP-binding cassette domain-containing protein [K10823]
  NOG13_07550: M56 family metallopeptidase [K02172]
  NOG13_07555: BlaI/MecI/CopY family transcriptional regulator [K02171]
  NOG13_08510: transglycosylase domain-containing protein [K05366; EC 2.4.99.28, 3.4.16.4]
  NOG13_01290: penicillin-binding transpeptidase domain-containing protein [K05515; EC 3.4.16.4]
  NOG13_04260: penicillin-binding protein 2 [K05515; EC 3.4.16.4]
